Ubiquinone and other terpenoid-quinone biosynthesis - Anaerostipes rhamnosivorans
KEGG pathway arf00130
Organism: Anaerostipes rhamnosivorans (Prokaryotes > Bacteria > Clostridia > Anaerostipes)
Derived from the reference map by orthology, which does not show that the pathway is active here.
Class: Metabolism > Metabolism of cofactors and vitamins

Ubiquinone (UQ), also called coenzyme Q, and plastoquinone (PQ) are electron carriers in oxidative phosphorylation and photosynthesis, respectively. The quinoid nucleus of ubiquinone is derived from the shikimate pathway; 4-hydroxybenzoate is directly formed from chorismate in bacteria, while it can be formed from either chorismate or tyrosine in yeast. The following biosynthesis of terpenoid moiety involves reactions of prenylation, decarboxylation, and three hydroxylations alternating with three methylations. The order of these reactions are somewhat different between bacteria and yeast. Phylloquinone (vitamin K1), menaquinone (vitamin K2), and tocopherol (vitamin E) are fat-soluble vitamins. Phylloquinone is a compound present in all photosynthetic plants serving as a cofactor for photosystem I-mediated electron transport. Menaquinone is an obligatory component of the electron-transfer pathway in bacteria.

## Reactions
* 4-Hydroxy-3-polyprenylbenzoate => 2-Polyprenylphenol. 2-Polyprenylphenol + CO2 <=> 4-Hydroxy-3-polyprenylbenzoate (R04985, EC 4.1.1.98). Catalysed by flavin prenyltransferase: AR1Y2_0125.
